Organism: Mus musculus (translated from human by orthology)
Evidence: text mining, prediction, high-throughput screens or automatic expansion of pathway diagrams; not curated as such by hand

Text-mined or predicted regulation:
1. Transcription factors without a cited paper, each regulates transcription of [this gene product]: Cebpa, Ctcf, E2f1, Egr1, Esr1, Ets1, Foxa1, Gata3, Hnf4a, Sox2, Stat1, Tal1, Tfap2c [PAZAR, DoRothEA confidence D]; Lyl1 [ReMap, DoRothEA confidence D]; Spi1 [ENCODE-proximal, PAZAR, DoRothEA confidence D]

Target: Adora3
Identifier: Q3U4C5